Peptidyl-diphthamide biosynthesis in Puma concolor

Class: Protein modification. Proteins placed by automatic annotation (unreviewed entries).

Member: diphthine--ammonia ligase (EC 6.3.1.14). Genes: DPH6 (A0A6P6HI89)
  diphthine-[translation elongation factor 2] + NH4(+) + ATP = diphthamide-[translation elongation factor 2] + AMP + diphosphate + H(+) [RHEA:19753]
Member: 2-(3-amino-3-carboxypropyl)histidine synthase (EC 2.5.1.108). Genes: DPH1 (A0A6P6HEV2)
  L-histidyl-[translation elongation factor 2] + S-adenosyl-L-methionine = 2-[(3S)-amino-3-carboxypropyl]-L-histidyl-[translation elongation factor 2] + S-methyl-5'-thioadenosine + H(+) [RHEA:36783]
Member: diphthine methyl ester synthase (EC 2.1.1.314). Genes: DPH5 (A0A6P6IR19)
  2-[(3S)-amino-3-carboxypropyl]-L-histidyl-[translation elongation factor 2] + 4 S-adenosyl-L-methionine = diphthine methyl ester-[translation elongation factor 2] + 4 S-adenosyl-L-homocysteine + 3 H(+) [RHEA:42652]
Other members. Genes: DPH2 (A0A6P6ITM9)
